L-arginine biosynthesis I (via L-ornithine)

Organism: Zea mays NC350
Source: MaizeGDB_E2P2_NC350 E2P2 pathway table (computationally predicted pathway/genome database)

Identifier: ARGSYN-PWY
Pathway class: L-arginine Biosynthesis
Sub-pathways: L-ornithine biosynthesis I
Linked pathways: L-glutamate -> L-glutamate Biosynthesis; L-aspartate -> L-aspartate biosynthesis
Evidence in the reference record: computational

Summary (from the reference record of this pathway):
In bacteria, fungi and plants, arginine is synthesized from ornithine. Ornithine can be formed either from the liner pathway (depicted here), or from the cyclic pathway (arginine biosynthesis II (acetyl cycle)). In the linear pathway, acetylornithine deacetylase (NAOD) is required for releasing ornithine from acetylornithine. NAOD activity has not been reported in plants. In the cyclic pathway, acetylornithine:N-acetylglutamate actyltransferase is required for releasing ornithine from acetylornithine. Arabidopsis homologs have been identified for catalyzing each of the steps in arginine biosynthesis. Yet, none has been demonstrated with enzyme activity experimentally.

Reaction steps:
1. 2 ATP + L-glutamine + hydrogen carbonate + H2O => L-glutamate + carbamoyl phosphate + 2 ADP + phosphate + 2 H+ (EC 6.3.5.5; CARBPSYN-RXN)
   enzyme: carbamoyl-phosphate synthase (glutamine-hydrolyzing), encoded by Zm00036ab164390, Zm00036ab194310, Zm00036ab258260, Zm00036ab324900, Zm00036ab368200
[L-ornithine biosynthesis I]
2. acetyl-CoA + L-glutamate => N-acetyl-L-glutamate + coenzyme A + H+ (EC 2.3.1.1; N-ACETYLTRANSFER-RXN)
   enzyme: amino-acid N-acetyltransferase, encoded by Zm00036ab013260, Zm00036ab093270, Zm00036ab165510, Zm00036ab182470, Zm00036ab292260, Zm00036ab292910, Zm00036ab335860, Zm00036ab416200
3. N-acetyl-L-glutamate + ATP => N-acetylglutamyl-phosphate + ADP (EC 2.7.2.8; ACETYLGLUTKIN-RXN)
   enzyme: acetylglutamate kinase, encoded by Zm00036ab076800, Zm00036ab192180
4. H+ + N-acetylglutamyl-phosphate + NADPH => N-acetyl-L-glutamate 5-semialdehyde + NADP+ + phosphate (EC 1.2.1.38; N-ACETYLGLUTPREDUCT-RXN)
   enzyme: N-acetyl-gamma-glutamyl-phosphate reductase, encoded by Zm00036ab053300
5. L-glutamate + N-acetyl-L-glutamate 5-semialdehyde <=> N-acetyl-L-ornithine + 2-oxoglutarate (EC 2.6.1.11; ACETYLORNTRANSAM-RXN)
   enzyme: acetylornithine transaminase, encoded by Zm00036ab273380, Zm00036ab273410
6. N-acetyl-L-ornithine + H2O => L-ornithine + acetate (EC 3.5.1.16; ACETYLORNDEACET-RXN)
   enzyme: acetylornithine deacetylase, encoded by Zm00036ab257190
7. L-ornithine + carbamoyl phosphate <=> H+ + L-citrulline + phosphate (EC 2.1.3.3; ORNCARBAMTRANSFER-RXN)
   enzyme: ornithine carbamoyltransferase, encoded by Zm00036ab129780, Zm00036ab145020, Zm00036ab145030, Zm00036ab167950, Zm00036ab193950, Zm00036ab258000, Zm00036ab281510, Zm00036ab414720, Zm00036ab431810, Zm00036ab431820
   follows step 1
8. L-aspartate + L-citrulline + ATP => H+ + L-arginino-succinate + diphosphate + AMP (EC 6.3.4.5; ARGSUCCINSYN-RXN)
   enzyme: argininosuccinate synthase, encoded by Zm00036ab424220
9. L-arginino-succinate => L-arginine + fumarate (EC 4.3.2.1; ARGSUCCINLYA-RXN)
   enzyme: argininosuccinate lyase, encoded by Zm00036ab407090

Genes (31): Zm00036ab164390, Zm00036ab194310, Zm00036ab258260, Zm00036ab324900, Zm00036ab368200, Zm00036ab013260, Zm00036ab093270, Zm00036ab165510, Zm00036ab182470, Zm00036ab292260, Zm00036ab292910, Zm00036ab335860, Zm00036ab416200, Zm00036ab076800, Zm00036ab192180, Zm00036ab053300, Zm00036ab273380, Zm00036ab273410, Zm00036ab257190, Zm00036ab129780, Zm00036ab145020, Zm00036ab145030, Zm00036ab167950, Zm00036ab193950, Zm00036ab258000, Zm00036ab281510, Zm00036ab414720, Zm00036ab431810, Zm00036ab431820, Zm00036ab424220, Zm00036ab407090
